MapMan bin: Vesicle trafficking > post-Golgi trafficking > clathrin coated vesicle (CCV) machinery > CCV accessory factor activities > clathrin uncoating protein (AUL)
Species: Populus trichocarpa
Database: MapMan bin assignment (PLAZA 5.0)
Identifier: 22.3.1.8.4
Parent bin: Vesicle trafficking > post-Golgi trafficking > clathrin coated vesicle (CCV) machinery > CCV accessory factor activities

Genes assigned to this bin (12):
LOC7479734, LOC18096313, LOC18105018, LOC7497061, LOC7454366, LOC18096501, LOC7495483, LOC18099258, LOC7469358, Potri.004G133100, LOC7469171, LOC7466447
